Gluconeogenesis in Colobus angolensis palliatus

Class: Carbohydrate biosynthesis. Proteins placed by automatic annotation (unreviewed entries).

Member: phosphoenolpyruvate carboxykinase (GTP) (EC 4.1.1.32). Genes: ENSCANG00000008997.1 (A0A2K5HDY2)
  oxaloacetate + GTP = phosphoenolpyruvate + GDP + CO2 [RHEA:10388]
Member: phosphoenolpyruvate carboxykinase (GTP) (EC 4.1.1.32). Genes: ENSCANG00000032153.1 (A0A2K5ILS5)
  oxaloacetate + GTP = phosphoenolpyruvate + GDP + CO2 [RHEA:10388]
  L-seryl-[protein] + GTP = O-phospho-L-seryl-[protein] + GDP + H(+) [RHEA:64020]
Member: fructose-bisphosphatase (EC 3.1.3.11). Genes: ENSCANG00000021236.1 (A0A2K5HPR4), ENSCANG00000040087.1 (A0A2K5JVI2)
  beta-D-fructose 1,6-bisphosphate + H2O = beta-D-fructose 6-phosphate + phosphate [RHEA:11064]
Member: glucose-6-phosphatase (EC 3.1.3.9). Genes: ENSCANG00000032478.1 (A0A2K5INM1), ENSCANG00000038448.1 (A0A2K5JLD3)
  D-glucose 6-phosphate + H2O = D-glucose + phosphate [RHEA:16689]
Member: triose-phosphate isomerase (EC 5.3.1.1); methylglyoxal synthase (EC 4.2.3.3). Genes: ENSCANG00000013243.1 (A0A2K5HHA2), ENSCANG00000030623.1 (A0A2K5ICJ1), ENSCANG00000039605.1 (A0A2K5JSS6)
  D-glyceraldehyde 3-phosphate = dihydroxyacetone phosphate [RHEA:18585]
  dihydroxyacetone phosphate = methylglyoxal + phosphate [RHEA:17937]
Member: pyruvate carboxylase (EC 6.4.1.1). Genes: ENSCANG00000028761.1 (A0A2K5I3U2)
  hydrogencarbonate + pyruvate + ATP = oxaloacetate + ADP + phosphate + H(+) [RHEA:20844]
Other members. Genes: ENSCANG00000008997.1 (A0A2K5HE11), ENSCANG00000026177.1 (A0A2K5HUA8)
